Glycolysis in Candidatus Thioglobus NP1

Genome GCF_003326015.1 (Gammaproteobacteria); 10 of 18 orthologous groups present.

- Glk, Glucokinase (COG0837; EC 2.7.1.2): CRN91_RS05440 (WP_254424919.1, 312 aa)
  D-glucose + ATP = D-glucose 6-phosphate + ADP + H(+)
- PfkA, 6-phosphofructokinase, ATP- or PPi-dependent (COG0205; EC 2.7.1.11;EC 2.7.1.90): CRN91_RS00725 (WP_114114551.1, 414 aa)
  beta-D-fructose 6-phosphate + ATP = beta-D-fructose 1,6-bisphosphate + ADP + H(+); beta-D-fructose 6-phosphate + diphosphate = beta-D-fructose 1,6-bisphosphate + phosphate + H(+)
- RbsK, 6-phosphofructokinase, ribokinase family (COG0524; EC 2.7.1.11): CRN91_RS01570 (WP_114114705.1, 363 aa), CRN91_RS02255 (WP_114114836.1, 334 aa), CRN91_RS05350 (WP_114115410.1, 305 aa), CRN91_RS08140 (WP_114115929.1, 309 aa)
  beta-D-fructose 6-phosphate + ATP = beta-D-fructose 1,6-bisphosphate + ADP + H(+)
- Fba1, Fructose bisphosphate aldolase, class I (COG3588; EC 4.1.2.13): CRN91_RS02120 (WP_114114809.1, 353 aa)
  beta-D-fructose 1,6-bisphosphate = D-glyceraldehyde 3-phosphate + dihydroxyacetone phosphate
- TpiA, Triosephosphate isomerase (COG0149; EC 5.3.1.1): CRN91_RS01370 (WP_114114668.1, 248 aa)
  D-glyceraldehyde 3-phosphate = dihydroxyacetone phosphate
- GapA, Glyceraldehyde-3-phosphate dehydrogenase (COG0057; EC 1.2.1.12): CRN91_RS02105 (WP_114114806.1, 331 aa)
  D-glyceraldehyde 3-phosphate + phosphate + NAD(+) = (2R)-3-phospho-glyceroyl phosphate + NADH + H(+)
- Pgk, 3-phosphoglycerate kinase (COG0126; EC 2.7.2.3): CRN91_RS02110 (WP_114114807.1, 385 aa)
  (2R)-3-phosphoglycerate + ATP = (2R)-3-phospho-glyceroyl phosphate + ADP
- GpmI, Phosphoglycerate mutase, BPG-independent (COG0696; EC 5.4.2.12): CRN91_RS01245 (WP_114114645.1, 508 aa)
  (2R)-2-phosphoglycerate = (2R)-3-phosphoglycerate
- Eno, Enolase (COG0148; EC 4.2.1.11): CRN91_RS04120 (WP_114115178.1, 426 aa)
  (2R)-2-phosphoglycerate = phosphoenolpyruvate + H2O
- PykF, Pyruvate kinase (COG0469; EC 2.7.1.40): CRN91_RS02115 (WP_114114808.1, 481 aa)
  pyruvate + ATP = phosphoenolpyruvate + ADP + H(+)
Not found in this genome: Hxk (COG5026), Pgi (COG0166), OxdD (COG2140), Pfk2 (COG4809), Fba (COG0191), FbaB (COG1830), GpmA (COG0588), ApgM (COG3635)
